Pentose phosphate pathway in Secundilactobacillus pentosiphilus

Class: Carbohydrate degradation. Proteins placed by automatic annotation (unreviewed entries).

Sub-pathway: D-ribose 5-phosphate from D-ribulose 5-phosphate (non-oxidative stage)
Step 1 of 1: ribose-5-phosphate isomerase (EC 5.3.1.6). Genes: rpiA (IWT140_01635, A0A1Z5IRE9)
  aldehydo-D-ribose 5-phosphate = D-ribulose 5-phosphate [RHEA:14657]

Sub-pathway: D-ribulose 5-phosphate from D-glucose 6-phosphate (oxidative stage)
Step 1 of 3: glucose-6-phosphate dehydrogenase (NADP(+)) (EC 1.1.1.49); glucose-6-phosphate dehydrogenase [NAD(P)(+)] (EC 1.1.1.363). Genes: zwf (IWT140_02252, A0A1Z5IS93)
  D-glucose 6-phosphate + NADP(+) = 6-phospho-D-glucono-1,5-lactone + NADPH + H(+) [RHEA:15841]
Step 3 of 3: phosphogluconate dehydrogenase (NADP(+)-dependent, decarboxylating) (EC 1.1.1.44). Genes: gnd_2 (IWT140_02253, A0A1Z5IT57)
  6-phospho-D-gluconate + NADP(+) = D-ribulose 5-phosphate + CO2 + NADPH [RHEA:10116]
